Lysine degradation - Pseudalgibacter alginicilyticus
KEGG pathway ahz00310
Organism: Pseudalgibacter alginicilyticus (Prokaryotes > Bacteria > Bacteroidota > Pseudalgibacter)
Derived from the reference map by orthology, which does not show that the pathway is active here.
Class: Metabolism > Amino acid metabolism

Reactions:
  Glutaryl-CoA => Crotonoyl-CoA. Glutaryl-CoA + Electron-transferring flavoprotein <=> Crotonoyl-CoA + Reduced electron-transferring flavoprotein + CO2 (R02488, EC 1.3.8.6). Catalysed by glutaryl-CoA dehydrogenase: APS56_12525.
  Acetoacetyl-CoA => Acetyl-CoA. 2 Acetyl-CoA <=> CoA + Acetoacetyl-CoA (R00238, EC 2.3.1.9). Catalysed by acetyl-CoA C-acetyltransferase: APS56_03250.
  [Dihydrolipoyllysine-residue succinyltransferase] S-glutaryldihydrolipoyllysine => Glutaryl-CoA. Glutaryl-CoA + Enzyme N6-(dihydrolipoyl)lysine <=> CoA + [Dihydrolipoyllysine-residue succinyltransferase] S-glutaryldihydrolipoyllysine (R02571, EC 2.3.1.61). Catalysed by 2-oxoglutarate dehydrogenase E2 component (dihydrolipoamide succinyltransferase): APS56_09130, APS56_16530.
  Enzyme N6-(dihydrolipoyl)lysine => Enzyme N6-(lipoyl)lysine. Enzyme N6-(dihydrolipoyl)lysine + NAD+ <=> Enzyme N6-(lipoyl)lysine + NADH + H+ (R07618, EC 1.8.1.4). Catalysed by dihydrolipoyl dehydrogenase: APS56_00815, APS56_03295.
  4-Trimethylammoniobutanal => 4-Trimethylammoniobutanoate. 4-Trimethylammoniobutanal + NAD+ + H2O <=> 4-Trimethylammoniobutanoate + NADH + H+ (R03283, EC 1.2.1.3). Catalysed by aldehyde dehydrogenase (NAD+): APS56_15400.
